Lipoprotein biosynthesis (N-acyl transfer) in Psychrobacter arcticus 273-4

Class: Protein modification. Proteins placed by automatic annotation (unreviewed entries).

Member: apolipoprotein N-acyltransferase (EC 2.3.1.269). Genes: lnt (Psyc_1976, Q4FQ85)
  N-terminal S-1,2-diacyl-sn-glyceryl-L-cysteinyl-[lipoprotein] + a glycerophospholipid = N-acyl-S-1,2-diacyl-sn-glyceryl-L-cysteinyl-[lipoprotein] + a 2-acyl-sn-glycero-3-phospholipid + H(+) [RHEA:48228]
